FMN biosynthesis in Tautonia sociabilis

Class: Cofactor biosynthesis. Proteins placed by automatic annotation (unreviewed entries).

Sub-pathway: FMN from riboflavin (ATP route)
Step 1 of 1: riboflavin kinase (EC 2.7.1.26); FAD synthase (EC 2.7.7.2). Genes: ribF (TsocGM_10870, A0A432MJU8)
  riboflavin + ATP = FMN + ADP + H(+) [RHEA:14357]
  FMN + ATP + H(+) = FAD + diphosphate [RHEA:17237]
